# Folate biosynthesis - Leishmania mexicana
KEGG pathway lmi00790
Organism: Leishmania mexicana (Eukaryotes > Protists > Euglenozoa > Kinetoplasts)
Genes are placed on KEGG's reference pathway by orthology. The organism may not use every step.
Only part of this genome's gene assignments is listed here.
Class: Metabolism > Metabolism of cofactors and vitamins

## Reactions
7,8-Dihydroneopterin 3'-triphosphate => 7,8-Dihydroneopterin. 7,8-Dihydroneopterin 3'-triphosphate + 3 H2O <=> 7,8-Dihydroneopterin + 3 Orthophosphate (R04620, EC 3.1.3.1). Catalysed by alkaline phosphatase D: LMXM_18_1030.
Dihydropteroate => Dihydrofolate. ATP + Dihydropteroate + L-Glutamate <=> ADP + Orthophosphate + Dihydrofolate (R02237, EC 6.3.2.17). Catalysed by folylpolyglutamate synthase: LMXM_36_2610.
Dihydrofolate <=> Tetrahydrofolate. Tetrahydrofolate + NAD+ <=> Dihydrofolate + NADH + H+ (R00936, EC 1.5.1.3). Catalysed by dihydrofolate reductase / thymidylate synthase: LMXM_06_0860.
Dihydrofolate <=> Tetrahydrofolate. Tetrahydrofolate + NADP+ <=> Dihydrofolate + NADPH + H+ (R00939, EC 1.5.1.3). Catalysed by dihydrofolate reductase / thymidylate synthase: LMXM_06_0860.
Dihydrofolate <=> Folate. Dihydrofolate + NAD+ <=> Folate + NADH + H+ (R02235, EC 1.5.1.3). Catalysed by dihydrofolate reductase / thymidylate synthase: LMXM_06_0860.
Folate => Tetrahydrofolate. Tetrahydrofolate + 2 NAD+ <=> Folate + 2 NADH + 2 H+ (R00937, EC 1.5.1.3). Catalysed by dihydrofolate reductase / thymidylate synthase: LMXM_06_0860.
Tetrahydrofolate <=> THF-L-glutamate. ATP + Tetrahydrofolate + L-Glutamate <=> ADP + Orthophosphate + THF-L-glutamate (R00942, EC 6.3.2.17). Catalysed by folylpolyglutamate synthase: LMXM_36_2610.
Folate => Tetrahydrofolate. Tetrahydrofolate + 2 NADP+ <=> Folate + 2 NADPH + 2 H+ (R00940, EC 1.5.1.3). Catalysed by dihydrofolate reductase / thymidylate synthase: LMXM_06_0860.
Dihydrofolate <=> Folate. Dihydrofolate + NADP+ <=> Folate + NADPH + H+ (R02236, EC 1.5.1.3). Catalysed by dihydrofolate reductase / thymidylate synthase: LMXM_06_0860.
Tetrahydrobiopterin => 4a-Hydroxytetrahydrobiopterin. L-Phenylalanine + Tetrahydrobiopterin + Oxygen <=> L-Tyrosine + 4a-Hydroxytetrahydrobiopterin (R07211, EC 1.14.16.1). Catalysed by phenylalanine-4-hydroxylase: LMXM_28_1280.
4a-Hydroxytetrahydrobiopterin => Dihydrobiopterin. 4a-Hydroxytetrahydrobiopterin <=> Dihydrobiopterin + H2O (R04734, EC 4.2.1.96). Catalysed by 4a-hydroxytetrahydrobiopterin dehydratase: LMXM_11_0220.
Dihydrobiopterin <=> Tetrahydrobiopterin. Dihydrobiopterin + NADH + H+ <=> Tetrahydrobiopterin + NAD+ (R01793, EC 1.5.1.34). Catalysed by dihydropteridine reductase: LMXM_33_4330.
Dihydrobiopterin <=> Tetrahydrobiopterin. Dihydrobiopterin + NADPH + H+ <=> Tetrahydrobiopterin + NADP+ (R01794, EC 1.5.1.34). Catalysed by dihydropteridine reductase: LMXM_33_4330.
7,8-Dihydrobiopterin => Tetrahydrobiopterin. Tetrahydrobiopterin + NADP+ <=> 7,8-Dihydrobiopterin + NADPH + H+ (R11765, EC 1.5.1.33). Catalysed by pteridine reductase: LMXM_23_0270.
Biopterin => Tetrahydrobiopterin. Tetrahydrobiopterin + 2 NADP+ <=> Biopterin + 2 NADPH + 2 H+ (R01812, EC 1.5.1.33). Catalysed by pteridine reductase: LMXM_23_0270.
Biopterin => 7,8-Dihydrobiopterin. 7,8-Dihydrobiopterin + NADP+ <=> Biopterin + NADPH + H+ (R12644, EC 1.5.1.33). Catalysed by pteridine reductase: LMXM_23_0270.
THF-polyglutamate <=> THF-polyglutamate. ATP + THF-polyglutamate(n) + L-Glutamate <=> ADP + Orthophosphate + THF-polyglutamate(n+1) (R04241, EC 6.3.2.17). Catalysed by folylpolyglutamate synthase: LMXM_36_2610.
